L-leucine biosynthesis in Streptomyces griseoviridis

Class: Amino-acid biosynthesis. Proteins placed by automatic annotation (unreviewed entries).

Sub-pathway: L-leucine from 3-methyl-2-oxobutanoate
Step 4 of 4: branched-chain-amino-acid transaminase (EC 2.6.1.42). Genes: R9UR14
  L-valine + 2-oxoglutarate = 3-methyl-2-oxobutanoate + L-glutamate [RHEA:24813]
  L-leucine + 2-oxoglutarate = 4-methyl-2-oxopentanoate + L-glutamate [RHEA:18321]
  L-isoleucine + 2-oxoglutarate = (S)-3-methyl-2-oxopentanoate + L-glutamate [RHEA:24801]
